Solute transport > carrier-mediated transport > APC superfamily > APC family
Ananas comosus, MapMan bin assignment (PLAZA 5.0)

Identifier: 24.2.3.5
Parent bin: Solute transport > carrier-mediated transport > APC superfamily
Child terms with annotated genes: Solute transport > carrier-mediated transport > APC superfamily > APC family > amino acid transporter (LAT) (4); Solute transport > carrier-mediated transport > APC superfamily > APC family > cationic amino acid transporter (CAT) (9); Solute transport > carrier-mediated transport > APC superfamily > APC family > gamma-aminobutyric acid transporter (GABP) (3)

Solute transport > carrier-mediated transport > APC superfamily > APC family > amino acid transporter (LAT) (4):
Aco031884 LOC109707419 LOC109715703 LOC109725905

Solute transport > carrier-mediated transport > APC superfamily > APC family > cationic amino acid transporter (CAT) (9):
- Aco027864
- LOC109707865 (cationic amino acid transporter 6, chloroplastic-like)
- LOC109708173 (cationic amino acid transporter 9, chloroplastic)
- LOC109710652 (cationic amino acid transporter 5-like)
- LOC109715868 (cationic amino acid transporter 1)
- LOC109715947 (cationic amino acid transporter 5)
- LOC109716795 (cationic amino acid transporter 5-like)
- LOC109721415 (cationic amino acid transporter 3, mitochondrial-like)
- LOC109723293 (cationic amino acid transporter 6, chloroplastic-like)

Solute transport > carrier-mediated transport > APC superfamily > APC family > gamma-aminobutyric acid transporter (GABP) (3):
Aco007912, Aco005442, Aco012699
